Lipids in Amphritea atlantica DSM 18887
Subsystem of EMBL GEMs Amphritea atlantica DSM 18887, a genome-scale metabolic model of Amphritea atlantica DSM 18887. It holds 5 reactions and 1 gene.
The model file names no subsystems; reactions are grouped by the subsystem or pathway that their identifiers have in BiGG, VMH, KEGG or MetaCyc, so a group may be only a fragment of its pathway.

1. Acetyl CoA C acyltransferase  decanoyl CoA, EC 2.3.1.16
   Acetyl-CoA + Decanoyl CoA <=> 3-Oxododecanoyl-CoA + CoA  (cytosol)

2. Acetyl CoA C acyltransferase  dodecanoyl CoA
   Acetyl-CoA + Dodecanoyl CoA n C120CoA <=> 3-Oxotetradecanoyl-CoA + CoA  (cytosol)

3. Acyl CoA dehydrogenase  2 methylbutnoyl CoA, EC 1.3.99.2
   O2 + 2 2-Methylbutanoyl-CoA => 2 H2O + 2 Trans-2-Methylbut-2-enoyl-CoA  (cytosol)
   Genes: WP_091353260.1

4. Acyl CoA dehydrogenase  decanoyl CoA, EC 1.1.1, 1.3.99.3
   NAD+ + Decanoyl CoA <=> Trans-Dec-2-enoyl-CoA + H+ + NADH  (cytosol)
   Genes: WP_091353260.1

5. Acyl CoA dehydrogenase  dodecanoyl CoA
   NAD+ + Dodecanoyl CoA n C120CoA <=> H+ + NADH + Trans Dodec 2 enoyl CoA  (cytosol)
   Genes: WP_091353260.1